# RNA degradation - Sediminibacterium planctonicum
KEGG pathway sedt03018
Organism: Sediminibacterium planctonicum (Prokaryotes > Bacteria > Bacteroidota > Sediminibacterium)
Genes are placed on KEGG's reference pathway by orthology. The organism may not use every step.
Class: Genetic Information Processing > Folding, sorting and degradation

Genes
eno2 (TEGAF0_15630): enolase 2 [K01689; EC 4.2.1.11]
pnp (TEGAF0_06720): polyribonucleotide nucleotidyltransferase [K00962; EC 2.7.7.8]
TEGAF0_14550: DEAD/DEAH box family ATP-dependent RNA helicase [K11927; EC 5.6.2.7]
rnr (TEGAF0_04610): ribonuclease R [K12573; EC 3.1.13.1]
dbpA (TEGAF0_04230): helicase [K05592; EC 5.6.2.7]
TEGAF0_09870: DEAD/DEAH box helicase [K05592; EC 5.6.2.7]
TEGAF0_14780: ATP-dependent DNA helicase RecQ [K03654; EC 5.6.2.4]
TEGAF0_21530: ATP-dependent DNA helicase RecQ [K03654; EC 5.6.2.4]
rho (TEGAF0_20170): transcription termination factor Rho [K03628]
rny (TEGAF0_23280): ribonuclease Y [K18682; EC 3.1.-.-]
pfkA (TEGAF0_04500): ATP-dependent 6-phosphofructokinase [K00850; EC 2.7.1.11]
dnaK (TEGAF0_06150): chaperone protein DnaK [K04043]
groL (TEGAF0_05650): 60 kDa chaperonin [K04077; EC 5.6.1.7]
ppk (TEGAF0_01640): polyphosphate kinase [K00937; EC 2.7.4.1]
TEGAF0_09590: tRNA nucleotidyltransferase [K00970; EC 2.7.7.19]
